Riboflavin biosynthesis in Paraphotobacterium marinum

Class: Cofactor biosynthesis. Proteins placed by automatic annotation (unreviewed entries).

Sub-pathway: 2-hydroxy-3-oxobutyl phosphate from D-ribulose 5-phosphate
Step 1 of 1: 3,4-dihydroxy-2-butanone-4-phosphate synthase (EC 4.1.99.12). Genes: ribB (CF386_05290, A0A220VET6), ribB (CF386_09545, A0A220VG78)
  D-ribulose 5-phosphate = (2S)-2-hydroxy-3-oxobutyl phosphate + formate + H(+) [RHEA:18457]

Sub-pathway: 5-amino-6-(D-ribitylamino)uracil from GTP
Step 1 of 4: GTP cyclohydrolase II (EC 3.5.4.25). Genes: ribA (CF386_06540, A0A220VEN0)
  GTP + 4 H2O = 2,5-diamino-6-hydroxy-4-(5-phosphoribosylamino)-pyrimidine + formate + 2 phosphate + 3 H(+) [RHEA:23704]

Sub-pathway: riboflavin from 2-hydroxy-3-oxobutyl phosphate and 5-amino-6-(D-ribitylamino)uracil
Step 1 of 2: 6,7-dimethyl-8-ribityllumazine synthase (EC 2.5.1.78). Genes: ribH (CF386_05295, A0A220VDU3)
  (2S)-2-hydroxy-3-oxobutyl phosphate + 5-amino-6-(D-ribitylamino)uracil = 6,7-dimethyl-8-(1-D-ribityl)lumazine + phosphate + 2 H2O + H(+) [RHEA:26152]

Not placed at a step:
Other members. Genes: ribD (CF386_05285, A0A220VDN4)
